One subsystem of Gut microbiome atlas model msp_1666, a genome-scale metabolic model of [Mollicutes] bacterium Phil14 (metagenomic species pangenome msp_1666): 3 reactions.
The model file names no subsystems; reactions are grouped by the subsystem or pathway that their identifiers have in BiGG, VMH, KEGG or MetaCyc, so a group may be only a fragment of its pathway.

1. Selenomethionine methanethiol-lyase (deaminating), EC 4.4.1.11
   H2O + Selenomethionine <=> NH3 + 2-Oxobutyrate + Methaneselenol  (cytosol)

2. Selenocystathionine L-homocysteine-lyase (deaminating), EC 4.4.1.8
   H2O + Selenocystathionine => NH3 + Pyruvate + Selenohomocysteine  (cytosol)

3. Hydrogen selenide:NADP+ oxidoreductase, EC 1.8.1.-
   3 NADPH + 3 H+ + Selenite => 3 H2O + 3 NADP + Selenide  (cytosol)

Subsystem: Selenocompound metabolism